Lipopolysaccharide biosynthesis in Moraxella canis CCUG 8415A 8415T1
Subsystem of AGORA2 Moraxella canis CCUG 8415A 8415T1, a genome-scale metabolic model of Moraxella canis CCUG 8415A 8415T1, version 2.01. It holds 30 reactions and 11 genes.
Reactions are grouped by the subsystem they have in other AGORA2 strains.

1. 3-deoxy-D-manno-octulosonic-acid 8-phosphate synthease, reversible, EC 2.5.1.55
   D-Arabinose 5-phosphate + H2O + Phosphoenolpyruvate <=> 3-Deoxy-D-manno-octulosonate 8-phosphate + phosphate  (cytoplasm)
   Genes: B0180_RS03035

2. 3-deoxy-manno-octulosonate-8-phosphatase, EC 3.1.3.45
   H2O + 3-Deoxy-D-manno-octulosonate 8-phosphate => 3-Deoxy-D-manno-2-octulosonate + phosphate  (cytoplasm)
   Genes: B0180_RS07180

3. 3-deoxy-manno-octulosonate cytidylyltransferase, EC 2.7.7.38
   CTP + 3-Deoxy-D-manno-2-octulosonate => CMP-3-deoxy-D-manno-octulosonate + Diphosphate  (cytoplasm)
   Genes: B0180_RS06475

4. 3-deoxy-D-manno-octulosonic acid transferase, EC 2.4.99.13
   CMP-3-deoxy-D-manno-octulosonate + KDO-lipid IV(A) <=> CMP + H+ + KDO(2)-lipid IV(A)  (cytoplasm)
   Genes: B0180_RS02730

5. Endotoxin Synthesis (lauroyl transferase), EC 2.3.1.-
   Dodecanoyl-ACP (n-C12:0ACP) + KDO(2)-lipid IV(A) => acyl carrier protein + KDO(2)-lipid IV(A) with laurate  (cytoplasm)
   Genes: B0180_RS06655 or B0180_RS03670

6. Endotoxin Synthesis (myristoyl transferase), EC 2.3.1.-
   KDO(2)-lipid IV(A) with laurate + Myristoyl-ACP (n-C14:0ACP) => acyl carrier protein + KDO(2)-lipid (A)  (cytoplasm)

7. heptosyltransferase I (LPS core synthesis), EC 2.4.1.-
   ADP-L-glycero-D-manno-heptose + KDO(2)-lipid (A) => ADP + H+ + heptosyl-kdo2-lipidA  (cytoplasm)

8. heptosyltransferase II (LPS core synthesis), EC 2.4.1.-
   ADP-L-glycero-D-manno-heptose + heptosyl-kdo2-lipidA => ADP + H+ + heptosyl-heptosyl-kdo2-lipidA  (cytoplasm)

9. LPS heptose kinase I (LPS core synthesis), EC 2.7.1.166
   ATP + heptosyl-heptosyl-kdo2-lipidA => ADP + H+ + phospho-heptosyl-heptosyl-kdo2-lipidA  (cytoplasm)

10. heptosyltransferase III (LPS core synthesis), EC 2.4.1.-
   ADP-L-glycero-D-manno-heptose + phospho-heptosyl-heptosyl-kdo2-lipidA => ADP + H+ + heptosyl-phospho-heptosyl-heptosyl-kdo2-lipidA  (cytoplasm)

11. LPS heptose kinase II (LPS core synthesis), EC 2.7.1.167
   ATP + heptosyl-phospho-heptosyl-heptosyl-kdo2-lipidA => ADP + H+ + phospho-heptosyl-phospho-heptosyl-heptosyl-kdo2-lipidA  (cytoplasm)

12. 3-deoxy-D-manno-octulosonic acid transferase III (LPS core biosynthesis), EC 2.4.99.12
   CMP-3-deoxy-D-manno-octulosonate + phospho-heptosyl-phospho-heptosyl-heptosyl-kdo2-lipidA => CMP + H+ + kdo-phospho-heptosyl-phospho-heptosyl-heptosyl-kdo2-lipidA  (cytoplasm)

13. rhamnosyltransferase I (LPS core biosynthesis), EC 2.4.1.-
   dTDP-L-rhamnose + kdo-phospho-heptosyl-phospho-heptosyl-heptosyl-kdo2-lipidA => dTDP + H+ + inner core oligosaccharide lipid A (E coli)  (cytoplasm)

14. glucosyltransferase I (LPS core synthesis), EC 2.4.1.-
   inner core oligosaccharide lipid A (E coli) + UDPglucose => glucosyl-inner core oligosaccharide lipid A + H+ + UDP  (cytoplasm)

15. galactosyltransferase I (LPS core synthesis), EC 2.4.1.-
   glucosyl-inner core oligosaccharide lipid A + UDPglucose => galactosyl-glucosyl-inner core oligosaccharide lipid A + H+ + UDP  (cytoplasm)

16. glucosyltransferase II (LPS core synthesis), EC 2.4.1.-
   galactosyl-glucosyl-inner core oligosaccharide lipid A + UDPglucose => glucosyl-galactosyl-glucosyl-inner core oligosaccharide lipid A + H+ + UDP  (cytoplasm)

17. glucosyltransferase III (LPS core synthesis), EC 2.4.1.-
   glucosyl-galactosyl-glucosyl-inner core oligosaccharide lipid A + UDPglucose => glucosyl-glucosyl-galactosyl-glucosyl-inner core oligosaccharide lipid A + H+ + UDP  (cytoplasm)

18. heptosyltransferase IV (LPS core synthesis), EC 2.4.1.56
   ADP-L-glycero-D-manno-heptose + glucosyl-glucosyl-galactosyl-glucosyl-inner core oligosaccharide lipid A => ADP + core oligosaccharide lipid A + H+  (cytoplasm)

19. 3-deoxy-D-manno-octulosonic acid transferase, EC 2.4.99.12
   CMP-3-deoxy-D-manno-octulosonate + 2,3,23-Tetrakis(beta-hydroxymyristoyl)-D-glucosaminyl-1,6-beta-D-glucosamine 1,4-bisphosphate => CMP + H+ + KDO-lipid IV(A)  (cytoplasm)
   Genes: B0180_RS02730

20. sedoheptulose 7-phosphate isomerase (reversible), EC 5.3.1.-
   Sedoheptulose 7-phosphate <=> D-Glycero-D-manno-heptose 7-phosphate  (cytoplasm)

21. D-glycero-D-manno-heptose 7-phosphate kinase, EC 2.7.1.167, 2.7.7.70
   ATP + D-Glycero-D-manno-heptose 7-phosphate => ADP + D-Glycero-D-manno-heptose 1,7-bisphosphate + H+  (cytoplasm)

22. D-glycero-D-manno-heptose 1,7-bisphosphate phosphatase, EC 3.1.3.82, 3.1.3.83
   D-Glycero-D-manno-heptose 1,7-bisphosphate + H2O => D-Glycero-D-manno-heptose 1-phosphate + phosphate  (cytoplasm)

23. D-glycero-D-manno-hepose 1-phosphate adenyltransferase, EC 2.7.1.167, 2.7.7.70
   ATP + D-Glycero-D-manno-heptose 1-phosphate + H+ => ADP-D-glycero-D-manno-heptose + Diphosphate  (cytoplasm)

24. ADP-D-glycero-D-manno-heptose epimerase, EC 5.1.3.20
   ADP-D-glycero-D-manno-heptose => ADP-L-glycero-D-manno-heptose  (cytoplasm)

25. dTDP-4-dehydrorhamnose reductase, reversible, EC 1.1.1.133
   dTDP-4-dehydro-6-deoxy-L-mannose(2-) + H+ + NADPH <=> dTDP-L-rhamnose + NADP+  (cytoplasm)

26. UDP-3-O-acetylglucosamine deacetylase, EC 3.5.1.108
   H2O + UDP-3-O-(3-hydroxytetradecanoyl)-N-acetylglucosamine => Acetate + UDP-3-O-(3-hydroxytetradecanoyl)-D-glucosamine  (cytoplasm)
   Genes: B0180_RS01240

27. UDP-3-O-(3-hydroxymyristoyl)glucosamine acyltransferase, EC 2.3.1.191
   (R)-3-Hydroxytetradecanoyl-[acyl-carrier protein] + UDP-3-O-(3-hydroxytetradecanoyl)-D-glucosamine => acyl carrier protein + H+ + UDP-2,3-bis(3-hydroxytetradecanoyl)glucosamine  (cytoplasm)
   Genes: B0180_RS00615

28. Lipid A disaccaride synthase, EC 2.4.1.182
   2,3-Bis(3-hydroxytetradecanoyl)-beta-D-glucosaminyl 1-phosphate + UDP-2,3-bis(3-hydroxytetradecanoyl)glucosamine => H+ + Lipid A Disaccharide + UDP  (cytoplasm)
   Genes: B0180_RS03775

29. Tetraacyldisaccharide 4kinase, EC 2.7.1.130
   ATP + Lipid A Disaccharide => ADP + H+ + 2,3,23-Tetrakis(beta-hydroxymyristoyl)-D-glucosaminyl-1,6-beta-D-glucosamine 1,4-bisphosphate  (cytoplasm)
   Genes: B0180_RS06465

30. UDP-sugar hydrolase, EC 3.6.1.45
   H2O + UDP-2,3-bis(3-hydroxytetradecanoyl)glucosamine => 2 H+ + 2,3-Bis(3-hydroxytetradecanoyl)-beta-D-glucosaminyl 1-phosphate + UMP  (cytoplasm)
   Genes: B0180_RS00160

Genes: B0180_RS02730, B0180_RS06655, B0180_RS03670, B0180_RS06475, B0180_RS07180, B0180_RS03035, B0180_RS03775, B0180_RS06465, B0180_RS00615, B0180_RS01240, B0180_RS00160